Adenosylcobalamin biosynthesis in Peribacillus loiseleuriae

Class: Cofactor biosynthesis. Proteins placed by automatic annotation (unreviewed entries).

Sub-pathway: adenosylcobalamin from cob(II)yrinate a,c-diamide
Step 2 of 7: corrinoid adenosyltransferase (EC 2.5.1.17). Genes: AC625_22910 (A0A0K9GZF6)
  2 cob(II)alamin + reduced [electron-transfer flavoprotein] + 2 ATP = 2 adenosylcob(III)alamin + 2 triphosphate + oxidized [electron-transfer flavoprotein] + 3 H(+) [RHEA:28671]
  2 cob(II)yrinate a,c diamide + reduced [electron-transfer flavoprotein] + 2 ATP = 2 adenosylcob(III)yrinate a,c-diamide + 2 triphosphate + oxidized [electron-transfer flavoprotein] + 3 H(+) [RHEA:11528]
Step 5 of 7: adenosylcobinamide-phosphate guanylyltransferase (EC 2.7.7.62); adenosylcobinamide kinase (EC 2.7.1.156). Genes: AC625_22930 (A0A0K9H0K2)
  adenosylcob(III)inamide phosphate + GTP + H(+) = adenosylcob(III)inamide-GDP + diphosphate [RHEA:22712]
  adenosylcob(III)inamide + ATP = adenosylcob(III)inamide phosphate + ADP + H(+) [RHEA:15769]
  adenosylcob(III)inamide + GTP = adenosylcob(III)inamide phosphate + GDP + H(+) [RHEA:15765]
Step 7 of 7: adenosylcobinamide-GDP ribazoletransferase (EC 2.7.8.26). Genes: cobS (AC625_22925, A0A0K9GZK0)
  alpha-ribazole 5'-phosphate + adenosylcob(III)inamide-GDP = adenosylcob(III)alamin 5'-phosphate + GMP + H(+) [RHEA:23560]
  alpha-ribazole + adenosylcob(III)inamide-GDP = adenosylcob(III)alamin + GMP + H(+) [RHEA:16049]

Not placed at a step:
Other members. Genes: AC625_22915 (A0A0K9GZ90)
